L-leucine biosynthesis in Microbacterium saperdae

Class: Amino-acid biosynthesis. Proteins placed by automatic annotation (unreviewed entries).

Sub-pathway: L-leucine from 3-methyl-2-oxobutanoate
Step 1 of 4: 2-isopropylmalate synthase (EC 2.3.3.13). Genes: leuA (FB560_0762, A0A543BJZ5), leuA (FB560_1503, A0A543BM08)
  3-methyl-2-oxobutanoate + acetyl-CoA + H2O = (2S)-2-isopropylmalate + CoA + H(+) [RHEA:21524]
Step 2 of 4: 3-isopropylmalate dehydratase (EC 4.2.1.33). Genes: leuC (FB560_1994, A0A543BNC7), leuD (FB560_1993, A0A543BNC9)
  (2R,3S)-3-isopropylmalate = (2S)-2-isopropylmalate [RHEA:32287]
Step 3 of 4: 3-isopropylmalate dehydrogenase (EC 1.1.1.85). Genes: leuB (FB560_2022, A0A543BNF7)
  (2R,3S)-3-isopropylmalate + NAD(+) = 4-methyl-2-oxopentanoate + CO2 + NADH [RHEA:32271]
Step 4 of 4: branched-chain-amino-acid transaminase (EC 2.6.1.42). Genes: FB560_2021 (A0A543BNF4)
  L-isoleucine + 2-oxoglutarate = (S)-3-methyl-2-oxopentanoate + L-glutamate [RHEA:24801]
  L-leucine + 2-oxoglutarate = 4-methyl-2-oxopentanoate + L-glutamate [RHEA:18321]
  L-valine + 2-oxoglutarate = 3-methyl-2-oxobutanoate + L-glutamate [RHEA:24813]
